MapMan bin: RNA biosynthesis > RNA polymerase II-dependent transcription > RNA polymerase-II assembly and nuclear import
Species: Marchantia polymorpha
Database: MapMan bin assignment (PLAZA 5.0)
Identifier: 15.3.1
Parent bin: RNA biosynthesis > RNA polymerase II-dependent transcription
Child terms with annotated genes: RNA biosynthesis > RNA polymerase II-dependent transcription > RNA polymerase-II assembly and nuclear import > assembly factor (RPAP3) (1); RNA biosynthesis > RNA polymerase II-dependent transcription > RNA polymerase-II assembly and nuclear import > nuclear import factor (RIMA) (1); RNA biosynthesis > RNA polymerase II-dependent transcription > RNA polymerase-II assembly and nuclear import > nuclear import factor (GPN1/QQT2) (1); RNA biosynthesis > RNA polymerase II-dependent transcription > RNA polymerase-II assembly and nuclear import > nuclear import factor (GPN2/QQT1) (1); RNA biosynthesis > RNA polymerase II-dependent transcription > RNA polymerase-II assembly and nuclear import > nuclear import factor (GPN3) (1)

RNA biosynthesis > RNA polymerase II-dependent transcription > RNA polymerase-II assembly and nuclear import > assembly factor (RPAP3) (1):
- Mapoly0127s0050

RNA biosynthesis > RNA polymerase II-dependent transcription > RNA polymerase-II assembly and nuclear import > nuclear import factor (RIMA) (1):
- Mapoly0075s0015

RNA biosynthesis > RNA polymerase II-dependent transcription > RNA polymerase-II assembly and nuclear import > nuclear import factor (GPN1/QQT2) (1):
Mapoly0080s0030

RNA biosynthesis > RNA polymerase II-dependent transcription > RNA polymerase-II assembly and nuclear import > nuclear import factor (GPN2/QQT1) (1):
- Mapoly0032s0094

RNA biosynthesis > RNA polymerase II-dependent transcription > RNA polymerase-II assembly and nuclear import > nuclear import factor (GPN3) (1):
Mapoly0043s0065
